Carbohydrate-active enzymes of one genome, by CAZy family (locus or protein name [GenBank protein]).
Glycoside Hydrolases (GH) in 12 proteins; GlycosylTransferases (GT) in 25 proteins; Carbohydrate Esterases (CE) in 3 proteins; Carbohydrate-Binding Modules (CBM) in 6 proteins

GH1
  STR1CE_15300 [BHI27299.1]
  STR1CE_15190 [BHI27288.1]
  STR1CE_15160 [BHI27285.1]
GH13
  STR1CE_01860 (TreC) [BHI25955.1]
GH23
  STR1CE_09180 [BHI26687.1]
GH25
  STR1CE_13320 [BHI27101.1]
GH32
  STR1CE_14750 [BHI27244.1]
GH35
  STR1CE_03520 [BHI26121.1]
GH73
  STR1CE_01630 [BHI25932.1]
GH77+GT35
  STR1CE_10840 [BHI26853.1]
GT2
  STR1CE_10360 [BHI26805.1]
  STR1CE_16550 [BHI27424.1]
  STR1CE_10440 [BHI26813.1]
  STR1CE_10410 [BHI26810.1]
  STR1CE_10320 [BHI26801.1]
GT4
  STR1CE_10420 [BHI26811.1]
  STR1CE_07310 (GtfA) [BHI26500.1]
  STR1CE_06030 [BHI26372.1]
  STR1CE_05180 [BHI26287.1]
  STR1CE_16540 (fragment) [BHI27423.1]
GT5
  STR1CE_07540 (GlgA) [BHI26523.1]
GT8
  STR1CE_13850 (fragment) [BHI27154.1]
  STR1CE_16300 [BHI27399.1]
  STR1CE_16290 [BHI27398.1]
  STR1CE_07320 (GtfB) [BHI26501.1]
GT28
  STR1CE_06570 [BHI26426.1]
GT35
  STR1CE_07550 [BHI26524.1]
GT51
  STR1CE_12970 (Pbp1A) [BHI27066.1]
  STR1CE_00680 (Pbp1B) [BHI25837.1]
  STR1CE_01600 (Pbp2A) [BHI25929.1]
GT119
  STR1CE_13280 [BHI27097.1]
  STR1CE_04240 [BHI26193.1]
GT122
  STR1CE_16530 [BHI27422.1]
GTnc
  STR1CE_10370 [BHI26806.1]
CE4
  STR1CE_04970 [BHI26266.1]
CE7
  STR1CE_15470 [BHI27316.1]
CE9
  STR1CE_03980 (NagA) [BHI26167.1]
CBM41+CBM48+GH13
  STR1CE_07500 (PulA) (fragment) [BHI26519.1]
CBM48+GH13
  STR1CE_07510 (GlgB) [BHI26520.1]
CBM50
  STR1CE_11000 [BHI26869.1]
  STR1CE_16940 [BHI27463.1]
CBM50+CBM50+CBM50+CBM50+CBM50
  STR1CE_13800 [BHI27149.1]

Together, these records describe Streptococcus sp. STR1/CE/0325.